Pathway: Porphyrin metabolism - Paenibacillus ihbetae
KEGG pathway pib00860
Organism: Paenibacillus ihbetae (Prokaryotes > Bacteria > Bacilli > Paenibacillus)
The steps and any description are KEGG's general ones. This genome's genes are matched to them by orthology.
Only part of this genome's gene assignments is listed here.
Class: Metabolism > Metabolism of cofactors and vitamins

Cobalamin biosynthesis, cobyrinate a,c-diamide => cobalamin (module M00122, complete in this genome):
Step 1: Cob(II)yrinate a,c diamide => Adenosyl cobyrinate a,c diamide. 2 ATP + 2 Cob(II)yrinate a,c diamide + [Reduced NADPH---hemoprotein reductase] <=> 2 Triphosphate + 2 Adenosyl cobyrinate a,c diamide + [Oxidized NADPH---hemoprotein reductase] (R12184, EC 2.5.1.17). Catalysed by cob(I)alamin adenosyltransferase: BBD41_20355.
Step 2: Adenosyl cobyrinate a,c diamide => Adenosyl cobyrinate hexaamide. Adenosyl cobyrinate a,c diamide + 4 L-Glutamine + 4 ATP + 4 H2O <=> Adenosyl cobyrinate hexaamide + 4 L-Glutamate + 4 Orthophosphate + 4 ADP (R05225, EC 6.3.5.10). Catalysed by adenosylcobyric acid synthase: BBD41_04980.
Step 3: Adenosyl cobyrinate hexaamide => Adenosyl cobinamide. ATP + Adenosyl cobyrinate hexaamide + (R)-1-Aminopropan-2-ol <=> ADP + Orthophosphate + Adenosyl cobinamide (R07302, EC 6.3.1.10). Catalysed by adenosylcobinamide-phosphate synthase: BBD41_19990.
Step 4: Adenosyl cobinamide => Adenosyl cobinamide phosphate. Adenosyl cobinamide + ATP <=> Adenosyl cobinamide phosphate + ADP (R05221, EC 2.7.1.156). Catalysed by adenosylcobinamide kinase / adenosylcobinamide-phosphate guanylyltransferase: BBD41_20025. Alternatively: Adenosyl cobinamide + GTP <=> Adenosyl cobinamide phosphate + GDP (R06558, EC 2.7.1.156). Catalysed by adenosylcobinamide kinase / adenosylcobinamide-phosphate guanylyltransferase: BBD41_20025.
- Alternative to steps 3-4: Adenosyl cobyrinate hexaamide => Adenosyl cobinamide phosphate. Adenosyl cobyrinate hexaamide + D-1-Aminopropan-2-ol O-phosphate + ATP <=> Adenosyl cobinamide phosphate + ADP + Orthophosphate (R06529, EC 6.3.1.10). Catalysed by adenosylcobinamide-phosphate synthase: BBD41_19990.
Step 5: Adenosyl cobinamide phosphate => Adenosine-GDP-cobinamide. Adenosyl cobinamide phosphate + GTP <=> Adenosine-GDP-cobinamide + Diphosphate (R05222, EC 2.7.7.62). Catalysed by adenosylcobinamide kinase / adenosylcobinamide-phosphate guanylyltransferase: BBD41_20025.
Step 6: New starting compound: Dimethylbenzimidazole => N1-(5-Phospho-alpha-D-ribosyl)-5,6-dimethylbenzimidazole. Nicotinate D-ribonucleotide + Dimethylbenzimidazole <=> Nicotinate + N1-(5-Phospho-alpha-D-ribosyl)-5,6-dimethylbenzimidazole + H+ (R04148, EC 2.4.2.21). Catalysed by nicotinate-nucleotide--dimethylbenzimidazole phosphoribosyltransferase: BBD41_20020.
Step 7: N1-(5-Phospho-alpha-D-ribosyl)-5,6-dimethylbenzimidazole => alpha-Ribazole. N1-(5-Phospho-alpha-D-ribosyl)-5,6-dimethylbenzimidazole + H2O <=> alpha-Ribazole + Orthophosphate (R04594, EC 3.1.3.73). Catalysed by alpha-ribazole phosphatase: BBD41_19995.
Step 8: Adenosine-GDP-cobinamide + alpha-Ribazole => Cobamide coenzyme. Cobamide coenzyme + GMP <=> Adenosine-GDP-cobinamide + alpha-Ribazole (R05223, EC 2.7.8.26). Catalysed by adenosylcobinamide-GDP ribazoletransferase: BBD41_20030.

Heme biosynthesis, bacteria, glutamyl-tRNA => coproporphyrin III => heme (module M00926, complete in this genome):
Step 1: L-Glutamyl-tRNA(Glu) => (S)-4-Amino-5-oxopentanoate. L-Glutamyl-tRNA(Glu) + NADPH + H+ <=> (S)-4-Amino-5-oxopentanoate + tRNA(Glu) + NADP+ (R04109, EC 1.2.1.70). Catalysed by glutamyl-tRNA reductase: BBD41_07325.
Step 2: (S)-4-Amino-5-oxopentanoate => 5-Aminolevulinate. 5-Aminolevulinate <=> (S)-4-Amino-5-oxopentanoate (R02272, EC 5.4.3.8). Catalysed by glutamate-1-semialdehyde 2,1-aminomutase: BBD41_00835, BBD41_07295, BBD41_10475.
Step 3: 5-Aminolevulinate => Porphobilinogen. 2 5-Aminolevulinate <=> Porphobilinogen + 2 H2O (R00036, EC 4.2.1.24). Catalysed by porphobilinogen synthase: BBD41_07300.
Step 4: Porphobilinogen => Hydroxymethylbilane. 4 Porphobilinogen + H2O <=> Hydroxymethylbilane + 4 Ammonia (R00084, EC 2.5.1.61). Catalysed by hydroxymethylbilane synthase: BBD41_07310.
Step 5: Hydroxymethylbilane => Uroporphyrinogen III. Hydroxymethylbilane <=> Uroporphyrinogen III + H2O (R03165, EC 4.2.1.75). Catalysed by uroporphyrinogen-III synthase: BBD41_16035; uroporphyrinogen III methyltransferase / synthase: BBD41_07305.
Step 6: Uroporphyrinogen III => Coproporphyrinogen III. Uroporphyrinogen III <=> Coproporphyrinogen III + 4 CO2 (R03197, EC 4.1.1.37). Catalysed by uroporphyrinogen decarboxylase: BBD41_22295.
Step 7: Coproporphyrinogen III => Coproporphyrin III. Coproporphyrinogen III + 3 Oxygen <=> Coproporphyrin III + 3 Hydrogen peroxide (R04178, EC 1.3.3.15). Catalysed by protoporphyrinogen/coproporphyrinogen III oxidase: BBD41_26405.
Step 8: Coproporphyrin III => Fe-coproporphyrin III. Fe-coproporphyrin III + 2 H+ <=> Coproporphyrin III + Fe2+ (R11329, EC 4.99.1.9). Catalysed by protoporphyrin/coproporphyrin ferrochelatase: BBD41_22300.
Step 9: Fe-coproporphyrin III => Heme. Fe-coproporphyrin III + 2 Hydrogen peroxide <=> Heme + 2 CO2 + 4 H2O (R11522, EC 1.3.98.5). Catalysed by hydrogen peroxide-dependent heme synthase: BBD41_18905.

Heme biosynthesis, plants and bacteria, glutamate => heme (module M00121, partly present):
Step 1: L-Glutamate => L-Glutamyl-tRNA(Glu). tRNA(Glu) + L-Glutamate + ATP <=> L-Glutamyl-tRNA(Glu) + Diphosphate + AMP (R05578, EC 6.1.1.17). Catalysed by glutamyl-tRNA synthetase: BBD41_25235, BBD41_28275.
Step 2: L-Glutamyl-tRNA(Glu) => (S)-4-Amino-5-oxopentanoate. Reaction R04109 (BBD41_07325), as in step 1 of module M00926.
Step 3: (S)-4-Amino-5-oxopentanoate => 5-Aminolevulinate. Reaction R02272 (BBD41_00835, BBD41_07295, BBD41_10475), as in step 2 of module M00926.
Step 4: 5-Aminolevulinate => Porphobilinogen. Reaction R00036 (BBD41_07300), as in step 3 of module M00926.
Step 5: Porphobilinogen => Hydroxymethylbilane. Reaction R00084 (BBD41_07310), as in step 4 of module M00926.
Step 6: Hydroxymethylbilane => Uroporphyrinogen III. Reaction R03165 (BBD41_16035, BBD41_07305), as in step 5 of module M00926.
Step 7: Uroporphyrinogen III => Coproporphyrinogen III. Reaction R03197 (BBD41_22295), as in step 6 of module M00926.
Step 8: Coproporphyrinogen III => Protoporphyrinogen IX. Reaction R03220 or R06895.
Step 9: Protoporphyrinogen IX => Protoporphyrin. Protoporphyrinogen IX + 3 Oxygen <=> Protoporphyrin + 3 Hydrogen peroxide (R03222, EC 1.3.3.4). Catalysed by protoporphyrinogen/coproporphyrinogen III oxidase: BBD41_26405.
Step 10: Protoporphyrin => Heme. Protoporphyrin + Fe2+ <=> Heme + 2 H+ (R00310, EC 4.98.1.1). Catalysed by protoporphyrin/coproporphyrin ferrochelatase: BBD41_22300.

Siroheme biosynthesis, glutamyl-tRNA => siroheme (module M00846, partly present):
Step 1: L-Glutamyl-tRNA(Glu) => (S)-4-Amino-5-oxopentanoate. Reaction R04109 (BBD41_07325), as in step 1 of module M00926.
Step 2: (S)-4-Amino-5-oxopentanoate => 5-Aminolevulinate. Reaction R02272 (BBD41_00835, BBD41_07295, BBD41_10475), as in step 2 of module M00926.
Step 3: 5-Aminolevulinate => Porphobilinogen. Reaction R00036 (BBD41_07300), as in step 3 of module M00926.
Step 4: Porphobilinogen => Hydroxymethylbilane. Reaction R00084 (BBD41_07310), as in step 4 of module M00926.
Step 5: Hydroxymethylbilane => Uroporphyrinogen III. Reaction R03165 (BBD41_16035, BBD41_07305), as in step 5 of module M00926.
Step 6: Uroporphyrinogen III => Precorrin 2. 2 S-Adenosyl-L-methionine + Uroporphyrinogen III <=> 2 S-Adenosyl-L-homocysteine + Precorrin 2 (R03194, EC 2.1.1.107). Catalysed by uroporphyrin-III C-methyltransferase: BBD41_15475; uroporphyrinogen III methyltransferase / synthase: BBD41_07305.
Step 7: Precorrin 2 => Sirohydrochlorin. Precorrin 2 + NAD+ <=> Sirohydrochlorin + NADH + H+ (R03947, EC 1.3.1.76). Catalysed by precorrin-2 dehydrogenase: BBD41_07315.
Step 8: Sirohydrochlorin => Siroheme. Reaction R02864.

Further reactions:
- Hydrogenobyrinate a,c diamide => Cob(II)yrinate a,c diamide. Hydrogenobyrinate a,c diamide + Cobalt ion + ATP + H2O <=> Cob(II)yrinate a,c diamide + Orthophosphate + ADP + H+ (R05227, EC 6.6.1.2). Catalysed by cobaltochelatase CobN: BBD41_23200.
- Cob(I)yrinate a,c diamide => Adenosyl cobyrinate a,c diamide. Cob(I)yrinate a,c diamide + ATP <=> Adenosyl cobyrinate a,c diamide + Triphosphate (R05220, EC 2.5.1.17). Catalysed by cob(I)alamin adenosyltransferase: BBD41_20355.
- Uroporphyrinogen I => Coproporphyrinogen I. Uroporphyrinogen I <=> Coproporphyrinogen I + 4 CO2 (R04972, EC 4.1.1.37). Catalysed by uroporphyrinogen decarboxylase: BBD41_22295.
- Protoporphyrin => Magnesium protoporphyrin. ATP + Protoporphyrin + Magnesium cation + H2O <=> ADP + Orthophosphate + Magnesium protoporphyrin + 2 H+ (R03877, EC 6.6.1.1). Catalysed by magnesium chelatase subunit D: BBD41_23195; magnesium chelatase subunit I: BBD41_23190.
- Bilirubin beta-diglucuronide => D-Urobilinogen. Bilirubin beta-diglucuronide + 2 H2O + 3 Reduced acceptor <=> D-Urobilinogen + 2 D-Glucuronate + 3 Acceptor (R04979, EC 3.2.1.31). Catalysed by beta-glucuronidase: BBD41_09520, BBD41_27310.
- Heme => Heme O. Heme + H2O + trans,trans-Farnesyl diphosphate <=> Heme O + Diphosphate (R07411, EC 2.5.1.141). Catalysed by heme o synthase: BBD41_18750.
- Heme O => Heme A. Heme O + H2O + 2 Acceptor <=> Heme A + 2 Reduced acceptor (R07412, EC 1.17.99.9). Catalysed by heme a synthase: BBD41_18815.
- Heme => 5-Oxo-delta-bilirubin + Fe2+. Heme + 5 Reduced acceptor + 4 Oxygen <=> 5-Oxo-delta-bilirubin + Fe2+ + Formaldehyde + 5 Acceptor + 4 H2O (R10468, EC 1.14.99.48). Catalysed by heme oxygenase (staphylobilin-producing): BBD41_02425, BBD41_15810.
- Adenosyl cobinamide => Adenosyl cobyrinate hexaamide. Adenosyl cobyrinate hexaamide + (R)-1-Aminopropan-2-ol <=> Adenosyl cobinamide + H2O (R05226, EC 3.5.1.90). Catalysed by adenosylcobinamide hydrolase: BBD41_19985.
- Cob(I)alamin => Cobamide coenzyme. ATP + Cob(I)alamin <=> Triphosphate + Cobamide coenzyme (R01492, EC 2.5.1.17). Catalysed by cob(I)alamin adenosyltransferase: BBD41_20355.
- L-Threonine O-3-phosphate => D-1-Aminopropan-2-ol O-phosphate. L-Threonine O-3-phosphate <=> D-1-Aminopropan-2-ol O-phosphate + CO2 (R06530, EC 4.1.1.81). Catalysed by threonine-phosphate decarboxylase: BBD41_19980.
- Cobinamide => Adenosyl cobinamide. ATP + Cobinamide <=> Triphosphate + Adenosyl cobinamide (R07268, EC 2.5.1.17). Catalysed by cob(I)alamin adenosyltransferase: BBD41_20355.

Modules complete in this genome:
- Cobalamin biosynthesis, cobyrinate a,c-diamide => cobalamin (M00122)
- Heme biosynthesis, bacteria, glutamyl-tRNA => coproporphyrin III => heme (M00926)
